Disease: IDH-wildtype glioblastoma
Species: Mus musculus
Database: Rat Genome Database disease ontology annotations
Description: A glioblastoma that is characterized by high cellularity, high mitotic activity, necrosis or microvascular proliferation and that lacks mutations in IDH genes.
Identifier: DOID:0080878
Parent terms: is a glioblastoma
Evidence codes: ISO sequence orthology

Genes annotated directly (5):
- Bcor (BCL6 interacting corepressor): ISO from ClinVar PMID:24705251
- Notch1 (notch 1): ISO from ClinVar PMID:22006338
- Pik3ca (phosphatidylinositol-4,5-bisphosphate 3-kinase catalytic subunit alpha): ISO from ClinVar PMID:15016963
- Suz12 (SUZ12 polycomb repressive complex 2 subunit): ISO from ClinVar PMID:15225548
- Tert (telomerase reverse transcriptase): ISO from ClinVar PMID:23348503
